# Dioxin degradation - Nitrospirillum viridazoti
KEGG pathway nao00621
Organism: Nitrospirillum viridazoti (Prokaryotes > Bacteria > Alphaproteobacteria > Nitrospirillum)
The steps and any description are KEGG's general ones. This genome's genes are matched to them by orthology.
Class: Metabolism > Xenobiotics biodegradation and metabolism

Dioxins and dioxin-like compounds, including PCDDs, PCDFs and PCBs, are persistent organic pollutants (POPs) that are resistant to environmental degradation. However, POPs can be degraded by certain microorganisms with acquisition of a novel set of enzymes, such as biphenyl degradation by Paraburkholderia xenovorans LB400 involving four novel enzymes encoded in operon-like structures. DDT, another POP, and carbazol are also known to be degraded in similar pathways.

## Reactions
* 2-Hydroxy-2,4-pentadienoate => 4-Hydroxy-2-oxopentanoate. 2-Hydroxy-2,4-pentadienoate + H2O <=> 4-Hydroxy-2-oxopentanoate (R02601, EC 4.2.1.80). Catalysed by 2-keto-4-pentenoate hydratase: Y958_07585, Y958_15345.
* 2-Hydroxymuconate <=> gamma-Oxalocrotonate (R03966, EC 5.3.2.6). Catalysed by 4-oxalocrotonate tautomerase: Y958_12860, Y958_30420.
